Organism: Candidatus Thiodiazotropha endolucinida. Proteins placed by automatic annotation (unreviewed entries).

Member: dTDP-4-dehydrorhamnose 3,5-epimerase (EC 5.1.3.13). Genes: rfbC (CODIS_08650, A0A7Z0VP72)
  dTDP-4-dehydro-6-deoxy-alpha-D-glucose = dTDP-4-dehydro-beta-L-rhamnose [RHEA:16969]
Member: dTDP-4-dehydrorhamnose reductase (EC 1.1.1.133). Genes: rfbD (CODIS_08640, A0A7Z0VNB0)
  dTDP-beta-L-rhamnose + NADP(+) = dTDP-4-dehydro-beta-L-rhamnose + NADPH + H(+) [RHEA:21796]

Pathway: dTDP-L-rhamnose biosynthesis (carbohydrate biosynthesis) in Candidatus Thiodiazotropha endolucinida.
